L-proline degradation into L-glutamate in Marinobacter panjinensis

Class: Amino-acid degradation. Proteins placed by automatic annotation (unreviewed entries).

Sub-pathway: L-glutamate from L-proline
Step 2 of 2: L-glutamate gamma-semialdehyde dehydrogenase (EC 1.2.1.88); proline dehydrogenase (EC 1.5.5.2). Genes: putA (FDP08_07175, A0A4U6R2E0), putA (FDP08_04845, A0A4U6R3N2)
  L-glutamate 5-semialdehyde + NAD(+) + H2O = L-glutamate + NADH + 2 H(+) [RHEA:30235]
  L-proline + a quinone = (S)-1-pyrroline-5-carboxylate + a quinol + H(+) [RHEA:23784]
